A KEGG organism pathway
Organism: Xiphophorus maculatus (southern platyfish) (Eukaryotes > Animals > Fishes > other Teleostei)
The steps and any description are KEGG's general ones. This genome's genes are matched to them by orthology.

Reaction sequence 1
Step 1: L-Leucine <=> 4-Methyl-2-oxopentanoate. L-Leucine + 2-Oxoglutarate <=> 4-Methyl-2-oxopentanoate + L-Glutamate (R01090, EC 2.6.1.42). Catalysed by branched-chain amino acid aminotransferase: bcat1 (102216575), bcat2 (102238072).
Step 2: 4-Methyl-2-oxopentanoate + Enzyme N6-(lipoyl)lysine => [Dihydrolipoyllysine-residue (2-methylpropanoyl)transferase] S-(3-methylbutanoyl)dihydrolipoyllysine. 4-Methyl-2-oxopentanoate + Thiamin diphosphate <=> 3-Methyl-1-hydroxybutyl-ThPP + CO2 (R07601, EC 1.2.4.4). Catalysed by 2-oxoisovalerate dehydrogenase E1 component subunit alpha: bckdha (102219548); 2-oxoisovalerate dehydrogenase E1 component subunit beta: bckdhb (102217625). Then: 3-Methyl-1-hydroxybutyl-ThPP + Enzyme N6-(lipoyl)lysine <=> [Dihydrolipoyllysine-residue (2-methylpropanoyl)transferase] S-(3-methylbutanoyl)dihydrolipoyllysine + Thiamin diphosphate (R07602, EC 1.2.4.4). Catalysed by 2-oxoisovalerate dehydrogenase E1 component subunit alpha: bckdha; 2-oxoisovalerate dehydrogenase E1 component subunit beta: bckdhb.
Step 3: [Dihydrolipoyllysine-residue (2-methylpropanoyl)transferase] S-(3-methylbutanoyl)dihydrolipoyllysine => 3-Methylbutanoyl-CoA + Enzyme N6-(dihydrolipoyl)lysine. 3-Methylbutanoyl-CoA + Enzyme N6-(dihydrolipoyl)lysine <=> CoA + [Dihydrolipoyllysine-residue (2-methylpropanoyl)transferase] S-(3-methylbutanoyl)dihydrolipoyllysine (R04097, EC 2.3.1.168). Catalysed by 2-oxoisovalerate dehydrogenase E2 component (dihydrolipoyl transacylase): dbt (102231726).
Step 4: Enzyme N6-(dihydrolipoyl)lysine => Enzyme N6-(lipoyl)lysine. Enzyme N6-(dihydrolipoyl)lysine + NAD+ <=> Enzyme N6-(lipoyl)lysine + NADH + H+ (R07618, EC 1.8.1.4). Catalysed by dihydrolipoyl dehydrogenase: dldh (102216539).
Step 5: From the product of step 3: 3-Methylbutanoyl-CoA => 3-Methylcrotonyl-CoA. 3-Methylbutanoyl-CoA + FAD <=> 3-Methylcrotonyl-CoA + FADH2 (R04095, EC 1.3.8.4, 1.3.8.7). Catalysed by acyl-CoA dehydrogenase: acadm (102232409); isovaleryl-CoA dehydrogenase: ivd (102216400).
Step 6: 3-Methylcrotonyl-CoA => 3-Methylglutaconyl-CoA. ATP + 3-Methylcrotonyl-CoA + HCO3- <=> ADP + Orthophosphate + 3-Methylglutaconyl-CoA (R04138, EC 6.4.1.4). Catalysed by 3-methylcrotonyl-CoA carboxylase alpha subunit: mccc1 (102229390); 3-methylcrotonyl-CoA carboxylase beta subunit: mccc2 (102228709), si:ch211-198n5.11 (102231519).
Step 7: 3-Methylglutaconyl-CoA <=> (S)-3-Hydroxy-3-methylglutaryl-CoA. (S)-3-Hydroxy-3-methylglutaryl-CoA <=> 3-Methylglutaconyl-CoA + H2O (R02085, EC 4.2.1.18). Catalysed by methylglutaconyl-CoA hydratase: auh (102227727).
Step 8: (S)-3-Hydroxy-3-methylglutaryl-CoA => Acetoacetate. (S)-3-Hydroxy-3-methylglutaryl-CoA <=> Acetyl-CoA + Acetoacetate (R01360, EC 4.1.3.4). Catalysed by hydroxymethylglutaryl-CoA lyase: hmgcll1 (102218569), hmgcl (102226383).

Reaction sequence 2
Step 1: Propanoyl-CoA => (S)-Methylmalonyl-CoA. ATP + Propanoyl-CoA + HCO3- <=> ADP + Orthophosphate + (S)-Methylmalonyl-CoA (R01859, EC 6.4.1.3). Catalysed by propionyl-CoA carboxylase alpha subunit: pcca (102229280); propionyl-CoA carboxylase beta subunit: pccb (102221338).
Step 2: (S)-Methylmalonyl-CoA <=> (R)-Methylmalonyl-CoA. (R)-Methylmalonyl-CoA <=> (S)-Methylmalonyl-CoA (R02765, EC 5.1.99.1). Catalysed by methylmalonyl-CoA/ethylmalonyl-CoA epimerase: mcee (102216446).
Step 3: (R)-Methylmalonyl-CoA <=> Succinyl-CoA (R00833, EC 5.4.99.2). Catalysed by methylmalonyl-CoA mutase: mmut (102237086).

Further reactions
- 3-Methyl-2-oxobutanoic acid + Thiamin diphosphate => 2-Methyl-1-hydroxypropyl-ThPP. 3-Methyl-2-oxobutanoic acid + Thiamin diphosphate <=> 2-Methyl-1-hydroxypropyl-ThPP + CO2 (R07599, EC 1.2.4.4). Catalysed by 2-oxoisovalerate dehydrogenase E1 component subunit alpha: bckdha; 2-oxoisovalerate dehydrogenase E1 component subunit beta: bckdhb.
- 2-Methyl-1-hydroxypropyl-ThPP + Enzyme N6-(lipoyl)lysine <=> [Dihydrolipoyllysine-residue (2-methylpropanoyl)transferase] S-(2-methylpropanoyl)dihydrolipoyllysine + Thiamin diphosphate (R07600, EC 1.2.4.4). Catalysed by 2-oxoisovalerate dehydrogenase E1 component subunit alpha: bckdha; 2-oxoisovalerate dehydrogenase E1 component subunit beta: bckdhb.
- (S)-3-Methyl-2-oxopentanoic acid + Thiamin diphosphate => 2-Methyl-1-hydroxybutyl-ThPP. (S)-3-Methyl-2-oxopentanoic acid + Thiamin diphosphate <=> 2-Methyl-1-hydroxybutyl-ThPP + CO2 (R07603, EC 1.2.4.4). Catalysed by 2-oxoisovalerate dehydrogenase E1 component subunit alpha: bckdha; 2-oxoisovalerate dehydrogenase E1 component subunit beta: bckdhb.
- Enzyme N6-(lipoyl)lysine + 2-Methyl-1-hydroxybutyl-ThPP => [Dihydrolipoyllysine-residue (2-methylpropanoyl)transferase] S-(2-methylbutanoyl)dihydrolipoyllysine + Thiamin diphosphate. 2-Methyl-1-hydroxybutyl-ThPP + Enzyme N6-(lipoyl)lysine <=> [Dihydrolipoyllysine-residue (2-methylpropanoyl)transferase] S-(2-methylbutanoyl)dihydrolipoyllysine + Thiamin diphosphate (R07604, EC 1.2.4.4). Catalysed by 2-oxoisovalerate dehydrogenase E1 component subunit alpha: bckdha; 2-oxoisovalerate dehydrogenase E1 component subunit beta: bckdhb.
- [Dihydrolipoyllysine-residue (2-methylpropanoyl)transferase] S-(2-methylbutanoyl)dihydrolipoyllysine => (S)-2-Methylbutanoyl-CoA + Enzyme N6-(dihydrolipoyl)lysine. (S)-2-Methylbutanoyl-CoA + Enzyme N6-(dihydrolipoyl)lysine <=> CoA + [Dihydrolipoyllysine-residue (2-methylpropanoyl)transferase] S-(2-methylbutanoyl)dihydrolipoyllysine (R03174, EC 2.3.1.168). Catalysed by 2-oxoisovalerate dehydrogenase E2 component (dihydrolipoyl transacylase): dbt.
- (S)-2-Methylbutanoyl-CoA => 2-Methylbut-2-enoyl-CoA. (S)-2-Methylbutanoyl-CoA + Acceptor <=> 2-Methylbut-2-enoyl-CoA + Reduced acceptor (R03172, EC 1.3.8.1, 1.3.8.5, 1.3.8.7). Catalysed by butyryl-CoA dehydrogenase: acads (102223580); acyl-CoA dehydrogenase: acadm; short-chain 2-methylacyl-CoA dehydrogenase: acadsb (102220838).
- 2-Methylbut-2-enoyl-CoA => (2S,3S)-3-Hydroxy-2-methylbutanoyl-CoA. (2S,3S)-3-Hydroxy-2-methylbutanoyl-CoA <=> 2-Methylbut-2-enoyl-CoA + H2O (R04204, EC 4.2.1.17). Catalysed by enoyl-CoA hydratase: echs1 (102230327); enoyl-CoA hydratase / 3-hydroxyacyl-CoA dehydrogenase / 3,2-trans-enoyl-CoA isomerase: ehhadh (102219640); enoyl-CoA hydratase / long-chain 3-hydroxyacyl-CoA dehydrogenase: hadhab (102229661).
- (2S,3S)-3-Hydroxy-2-methylbutanoyl-CoA <=> 2-Methylacetoacetyl-CoA. (2S,3S)-3-Hydroxy-2-methylbutanoyl-CoA + NAD+ <=> 2-Methylacetoacetyl-CoA + NADH + H+ (R04203, EC 1.1.1.178, 1.1.1.35). Catalysed by 3-hydroxyacyl-CoA dehydrogenase: hadh (102226893); enoyl-CoA hydratase / 3-hydroxyacyl-CoA dehydrogenase / 3,2-trans-enoyl-CoA isomerase: ehhadh; 3-hydroxyacyl-CoA dehydrogenase / 3-hydroxy-2-methylbutyryl-CoA dehydrogenase: hsd17b10 (102219644), 111608152.
- 2-Methylacetoacetyl-CoA => Propanoyl-CoA + Acetyl-CoA. Propanoyl-CoA + Acetyl-CoA <=> CoA + 2-Methylacetoacetyl-CoA (R00927, EC 2.3.1.16). Catalysed by acetyl-CoA acyltransferase 2: acaa2 (102225065); acetyl-CoA acyltransferase: hadhb (102232549); acetyl-CoA acyltransferase 1: acaa1 (102223074).
- Acetyl-CoA <=> Acetoacetyl-CoA. 2 Acetyl-CoA <=> CoA + Acetoacetyl-CoA (R00238, EC 2.3.1.16, 2.3.1.9). Catalysed by acetyl-CoA C-acetyltransferase: acat2 (102220078), acat1 (102221930); acetyl-CoA acyltransferase 2: acaa2; acetyl-CoA acyltransferase: hadhb; acetyl-CoA acyltransferase 1: acaa1.
- Acetyl-CoA + Acetoacetyl-CoA => (S)-3-Hydroxy-3-methylglutaryl-CoA. (S)-3-Hydroxy-3-methylglutaryl-CoA + CoA <=> Acetyl-CoA + H2O + Acetoacetyl-CoA (R01978, EC 2.3.3.10). Catalysed by hydroxymethylglutaryl-CoA synthase: hmgcs1 (102231993).
- [Dihydrolipoyllysine-residue (2-methylpropanoyl)transferase] S-(2-methylpropanoyl)dihydrolipoyllysine => 2-Methylpropanoyl-CoA + Enzyme N6-(dihydrolipoyl)lysine. 2-Methylpropanoyl-CoA + Enzyme N6-(dihydrolipoyl)lysine <=> CoA + [Dihydrolipoyllysine-residue (2-methylpropanoyl)transferase] S-(2-methylpropanoyl)dihydrolipoyllysine (R02662, EC 2.3.1.168). Catalysed by 2-oxoisovalerate dehydrogenase E2 component (dihydrolipoyl transacylase): dbt.
- 2-Methylpropanoyl-CoA => 2-Methylprop-2-enoyl-CoA. 2-Methylpropanoyl-CoA + Acceptor <=> 2-Methylprop-2-enoyl-CoA + Reduced acceptor (R02661, EC 1.3.8.1, 1.3.8.5, 1.3.8.7, 1.3.99.-). Catalysed by butyryl-CoA dehydrogenase: acads; acyl-CoA dehydrogenase: acadm; short-chain 2-methylacyl-CoA dehydrogenase: acadsb; isobutyryl-CoA dehydrogenase: acad8 (102235162).
- 2-Methylprop-2-enoyl-CoA => (S)-3-Hydroxyisobutyryl-CoA. 2-Methylprop-2-enoyl-CoA + H2O <=> (S)-3-Hydroxyisobutyryl-CoA (R04224, EC 4.2.1.17). Catalysed by enoyl-CoA hydratase: echs1; enoyl-CoA hydratase / 3-hydroxyacyl-CoA dehydrogenase / 3,2-trans-enoyl-CoA isomerase: ehhadh; enoyl-CoA hydratase / long-chain 3-hydroxyacyl-CoA dehydrogenase: hadhab.
- (S)-3-Hydroxyisobutyryl-CoA => (S)-3-Hydroxyisobutyrate. (S)-3-Hydroxyisobutyryl-CoA + H2O <=> CoA + (S)-3-Hydroxyisobutyrate (R05064, EC 3.1.2.4). Catalysed by 3-hydroxyisobutyryl-CoA hydrolase: hibch (102228701).
- (S)-3-Hydroxyisobutyrate <=> (S)-Methylmalonate semialdehyde. (S)-3-Hydroxyisobutyrate + NAD+ <=> (S)-Methylmalonate semialdehyde + NADH + H+ (R05066, EC 1.1.1.31). Catalysed by 3-hydroxyisobutyrate dehydrogenase: hibadha (102219361), hibadhb (102224840).
- (S)-Methylmalonate semialdehyde => Methylmalonate. (S)-Methylmalonate semialdehyde + NAD+ + H2O <=> Methylmalonate + NADH + H+ (R03869, EC 1.2.1.3). Catalysed by aldehyde dehydrogenase (NAD+): aldh3a2b (102216705), aldh2 (102228682), 102234033, 102234291, aldh16a1 (102238394); aldehyde dehydrogenase family 9 member A1: aldh9a1b (102221886), aldh9a1a.1 (102234230); aldehyde dehydrogenase family 7 member A1: aldh7a1 (102233064).
- Methylmalonate => (R)-Methylmalonyl-CoA. Methylmalonate + CoA + ATP <=> (R)-Methylmalonyl-CoA + AMP + Diphosphate (R03383, EC 6.2.1.-). Catalysed by malonyl-CoA/methylmalonyl-CoA synthetase: acsf3 (102230562).
- (S)-Methylmalonate semialdehyde => Methylmalonate. Methylmalonate + Hydrogen peroxide <=> (S)-Methylmalonate semialdehyde + Oxygen + H2O (R03871, EC 1.2.3.1). Catalysed by aldehyde oxidase: aox6 (102223145).
- 3-Methylcrotonyl-CoA <=> 3-Hydroxyisovaleryl-CoA. 3-Hydroxyisovaleryl-CoA <=> 3-Methylcrotonyl-CoA + H2O (R04137, EC 4.2.1.17). Catalysed by enoyl-CoA hydratase: echs1; enoyl-CoA hydratase / 3-hydroxyacyl-CoA dehydrogenase / 3,2-trans-enoyl-CoA isomerase: ehhadh; enoyl-CoA hydratase / long-chain 3-hydroxyacyl-CoA dehydrogenase: hadhab.
- Acetoacetate <=> Acetoacetyl-CoA. Succinyl-CoA + Acetoacetate <=> Succinate + Acetoacetyl-CoA (R00410, EC 2.8.3.5). Catalysed by 3-oxoacid CoA-transferase: oxct1a (102230613).
- Acetoacetate => Acetoacetyl-CoA. ATP + Acetoacetate + CoA <=> AMP + Diphosphate + Acetoacetyl-CoA (R01357, EC 6.2.1.16). Catalysed by acetoacetyl-CoA synthetase: aacs (102229747).
- L-Valine <=> 3-Methyl-2-oxobutanoic acid. L-Valine + 2-Oxoglutarate <=> 3-Methyl-2-oxobutanoic acid + L-Glutamate (R01214, EC 2.6.1.42). Catalysed by branched-chain amino acid aminotransferase: bcat1, bcat2.
- (R)-3-Amino-2-methylpropanoate <=> 2-Methyl-3-oxopropanoate. (R)-3-Amino-2-methylpropanoate + Pyruvate <=> 2-Methyl-3-oxopropanoate + L-Alanine (R02050, EC 2.6.1.40). Catalysed by alanine-glyoxylate transaminase / (R)-3-amino-2-methylpropionate-pyruvate transaminase: agxt2 (102217588).
- 2-Methyl-3-oxopropanoate => Propanoyl-CoA. 2-Methyl-3-oxopropanoate + CoA + NAD+ <=> Propanoyl-CoA + CO2 + NADH + H+ (R00922, EC 1.2.1.27). Catalysed by malonate-semialdehyde dehydrogenase (acetylating) / methylmalonate-semialdehyde dehydrogenase: 102221845, aldh6a1 (102226812).
- L-Isoleucine => (S)-3-Methyl-2-oxopentanoic acid. L-Isoleucine + H2O + Oxygen <=> (S)-3-Methyl-2-oxopentanoic acid + Ammonia + Hydrogen peroxide (R02197, EC 1.4.3.2). Catalysed by L-amino-acid oxidase: 102218509, 102227815, 102228075, il4i1 (106700049).
- L-Isoleucine <=> (S)-3-Methyl-2-oxopentanoic acid. L-Isoleucine + 2-Oxoglutarate <=> (S)-3-Methyl-2-oxopentanoic acid + L-Glutamate (R02199, EC 2.6.1.42). Catalysed by branched-chain amino acid aminotransferase: bcat1, bcat2.
- L-3-Aminoisobutanoate <=> (S)-Methylmalonate semialdehyde. L-3-Aminoisobutanoate + 2-Oxoglutarate <=> (S)-Methylmalonate semialdehyde + L-Glutamate (R04188, EC 2.6.1.22). Catalysed by 4-aminobutyrate aminotransferase / (S)-3-amino-2-methylpropionate transaminase: abat (102222033).

The pathway described above: Valine, leucine and isoleucine degradation - Xiphophorus maculatus (southern platyfish)
KEGG pathway xma00280
Class: Metabolism > Amino acid metabolism

Modules complete in this genome
- Leucine degradation, leucine => acetoacetate + acetyl-CoA (M00036)
- Propanoyl-CoA metabolism, propanoyl-CoA => succinyl-CoA (M00741)
